One subsystem of EMBL GEMs Salinispora arenicola CNS 205, a genome-scale metabolic model of Salinispora arenicola CNS 205: 4 reactions and 3 genes.
The model file names no subsystems; reactions are grouped by the subsystem or pathway that their identifiers have in BiGG, VMH, KEGG or MetaCyc, so a group may be only a fragment of its pathway.

1. 3-hydroxyacyl-CoA dehydratase (3-hydroxyisobutyryl-CoA) (mitochondria), EC 4.2.1.17
   H2O + 2-Methylprop-2-enoyl-CoA → (S)-3-Hydroxyisobutyryl-CoA  (cytosol)

2. 2 Methylprop 2 enoyl CoA  2 Methylbut 2 enoyl CoA, EC 4.2.1.17
   H2O + Trans-2-Methylbut-2-enoyl-CoA ⇌ (S)-3-Hydroxy-2-methylbutyryl-CoA  (cytosol)
   Genes: FB564_RS05555 [WP_012180419_1] or WP_012180523.1

3. 3 hydroxyacyl CoA dehydrogenase  2 Methylacetoacetyl CoA, EC 1.1.1.35
   NAD+ + (S)-3-Hydroxy-2-methylbutyryl-CoA ⇌ H+ + NADH + 2-Methyl-3-acetoacetyl-CoA  (cytosol)

4. 2-Methylacetyl-CoA thiolase, EC 2.3.1.9
   CoA + 2-Methyl-3-acetoacetyl-CoA → Acetyl-CoA + Propanoyl-CoA  (cytosol)
   Genes: WP_012181079.1

Genes: FB564_RS05555, WP_012180523.1, WP_012181079.1

Subsystem: Valine, leucine and isoleucine degradation